Organism: Mucilaginibacter terrenus. Proteins placed by automatic annotation (unreviewed entries).

Member: mannonate dehydratase (EC 4.2.1.8). Genes: uxuA (DYU05_18880, A0A3E2NK97)
  D-mannonate = 2-dehydro-3-deoxy-D-gluconate + H2O [RHEA:20097]
Member: glucuronate isomerase (EC 5.3.1.12). Genes: uxaC (DYU05_01340, A0A3E2NYD6)
  aldehydo-D-galacturonate = keto-D-tagaturonate [RHEA:27702]
  D-glucuronate = D-fructuronate [RHEA:13049]

Pathway: pentose and glucuronate interconversion (carbohydrate metabolism) in Mucilaginibacter terrenus.
